Organism: Mucisphaera calidilacus. Proteins placed by automatic annotation (unreviewed entries).

Sub-pathway: UDP from UMP (UMPK route)
Step 1 of 1: UMP kinase (EC 2.7.4.22). Genes: pyrH (Pan265_21330, A0A518BZ74)
  UMP + ATP = UDP + ADP [RHEA:24400]

Sub-pathway: CTP from UDP
Step 2 of 2: CTP synthase (glutamine hydrolyzing) (EC 6.3.4.2). Genes: pyrG (Pan265_16590, A0A518BXX7)
  UTP + L-glutamine + ATP + H2O = CTP + L-glutamate + ADP + phosphate + 2 H(+) [RHEA:26426]

Pathway: CTP biosynthesis via de novo pathway (pyrimidine metabolism) in Mucisphaera calidilacus.
